EMBL GEMs Aureimonas altamirensis DSM 21988: Nucleotide Metabolism
Organism: Aureimonas altamirensis DSM 21988
3 reactions and 3 genes.
The model file names no subsystems; reactions are grouped by the subsystem or pathway that their identifiers have in BiGG, VMH, KEGG or MetaCyc, so a group may be only a fragment of its pathway.

- AMP + Inorganic triphosphate <=> ADP + Diphosphate in the cytosol. Adenylate kinase (Inorganic triphosphate) (EC 2.7.4.3), encoded by WP_060601057.1.
- ATP + Ammonium + UTP => ADP + CTP + 2 H+ + Phosphate in the cytosol. CTP synthase  NH3 (EC 6.3.4.2), encoded by WP_060602137.1.
- H+ + H2O + 5-Methylcytosine <=> Ammonium + Thymine in the cytosol. 5-Methylcytosine aminohydrolase (EC 3.5.4.1), encoded by WP_060603987.1.

Genes: WP_060601057.1, WP_060602137.1, WP_060603987.1